Organism: Triticum dicoccoides
Source: MapMan bin assignment (PLAZA 5.0)

Subgroup 1 (4):
TRIDC3AG029270 LOC119349866 TRIDC3BG032590 LOC119295350

Subgroup 2 (3):
LOC119338092, TRIDC2BG022010, TRIDC7AG041590

Subgroup 3 (5):
TRIDC5BG012950, LOC119350927, LOC119356427, TRIDC4BG006870, TRIDC4AG042100

Subgroup 4 (6):
LOC119284916, LOC119319351, LOC119323050, TRIDC4BG043210, TRIDC7AG024980, TRIDC7BG015300

Subgroup 5 (3):
LOC119292240, LOC119307035, TRIDC1AG036680

Subgroup 6 (3):
TRIDC3AG039510, LOC119363521, LOC119354807

Subgroup 7 (2):
- TRIDC7AG019230
- LOC119337662 (pre-mRNA-splicing factor ATP-dependent RNA helicase DEAH10-like)

MapMan bin: RNA processing > pre-mRNA splicing > spliceosome assembly and disassembly > RNA helicase activities
Identifier: 16.2.7.1
Parent bin: RNA processing > pre-mRNA splicing > spliceosome assembly and disassembly
Child terms with annotated genes: RNA processing > pre-mRNA splicing > spliceosome assembly and disassembly > RNA helicase activities > RNA helicase (Sub2) (4); RNA processing > pre-mRNA splicing > spliceosome assembly and disassembly > RNA helicase activities > RNA helicase (Prp5) (3); RNA processing > pre-mRNA splicing > spliceosome assembly and disassembly > RNA helicase activities > RNA helicase (Prp28) (5); RNA processing > pre-mRNA splicing > spliceosome assembly and disassembly > RNA helicase activities > RNA helicase (Brr2) (6); RNA processing > pre-mRNA splicing > spliceosome assembly and disassembly > RNA helicase activities > RNA helicase (Prp2) (3); RNA processing > pre-mRNA splicing > spliceosome assembly and disassembly > RNA helicase activities > RNA helicase (Prp16) (3); RNA processing > pre-mRNA splicing > spliceosome assembly and disassembly > RNA helicase activities > RNA helicase (Prp22) (2)
